Valine, leucine and isoleucine degradation - Benincasa hispida (wax gourd)
KEGG pathway bhj00280
Organism: Benincasa hispida (wax gourd) (Eukaryotes > Plants > Eudicots > Cucumber family)
Projected from a reference pathway through KEGG orthologs, so not all of it need apply to this organism.
Class: Metabolism > Amino acid metabolism

[Leucine degradation, leucine => acetoacetate + acetyl-CoA (module M00036, complete in this genome)]
1) L-Leucine <=> 4-Methyl-2-oxopentanoate. L-Leucine + 2-Oxoglutarate <=> 4-Methyl-2-oxopentanoate + L-Glutamate (R01090, EC 2.6.1.42). Catalysed by branched-chain amino acid aminotransferase: 120073149, 120075071.
2) 4-Methyl-2-oxopentanoate + Enzyme N6-(lipoyl)lysine => [Dihydrolipoyllysine-residue (2-methylpropanoyl)transferase] S-(3-methylbutanoyl)dihydrolipoyllysine. 4-Methyl-2-oxopentanoate + Thiamin diphosphate <=> 3-Methyl-1-hydroxybutyl-ThPP + CO2 (R07601, EC 1.2.4.4). Catalysed by 2-oxoisovalerate dehydrogenase E1 component subunit alpha: 120074774, 120075761; 2-oxoisovalerate dehydrogenase E1 component subunit beta: 120072318. Then: 3-Methyl-1-hydroxybutyl-ThPP + Enzyme N6-(lipoyl)lysine <=> [Dihydrolipoyllysine-residue (2-methylpropanoyl)transferase] S-(3-methylbutanoyl)dihydrolipoyllysine + Thiamin diphosphate (R07602, EC 1.2.4.4). Catalysed by 2-oxoisovalerate dehydrogenase E1 component subunit alpha: 120074774, 120075761; 2-oxoisovalerate dehydrogenase E1 component subunit beta: 120072318.
3) [Dihydrolipoyllysine-residue (2-methylpropanoyl)transferase] S-(3-methylbutanoyl)dihydrolipoyllysine => 3-Methylbutanoyl-CoA + Enzyme N6-(dihydrolipoyl)lysine. 3-Methylbutanoyl-CoA + Enzyme N6-(dihydrolipoyl)lysine <=> CoA + [Dihydrolipoyllysine-residue (2-methylpropanoyl)transferase] S-(3-methylbutanoyl)dihydrolipoyllysine (R04097, EC 2.3.1.168). Catalysed by 2-oxoisovalerate dehydrogenase E2 component (dihydrolipoyl transacylase): BCE2 (120074321).
4) Enzyme N6-(dihydrolipoyl)lysine => Enzyme N6-(lipoyl)lysine. Enzyme N6-(dihydrolipoyl)lysine + NAD+ <=> Enzyme N6-(lipoyl)lysine + NADH + H+ (R07618, EC 1.8.1.4). Catalysed by dihydrolipoyl dehydrogenase: 120068211, 120068470, 120082158.
5) From the product of step 3: 3-Methylbutanoyl-CoA => 3-Methylcrotonyl-CoA. 3-Methylbutanoyl-CoA + FAD <=> 3-Methylcrotonyl-CoA + FADH2 (R04095, EC 1.3.8.4, 1.3.8.7). Catalysed by acyl-CoA dehydrogenase: IBR3 (120085611); isovaleryl-CoA dehydrogenase: IVD (120088572).
6) 3-Methylcrotonyl-CoA => 3-Methylglutaconyl-CoA. ATP + 3-Methylcrotonyl-CoA + HCO3- <=> ADP + Orthophosphate + 3-Methylglutaconyl-CoA (R04138, EC 6.4.1.4). Catalysed by 3-methylcrotonyl-CoA carboxylase alpha subunit: MCCA (120085088); 3-methylcrotonyl-CoA carboxylase beta subunit: MCCB (120077910).
7) 3-Methylglutaconyl-CoA <=> (S)-3-Hydroxy-3-methylglutaryl-CoA. (S)-3-Hydroxy-3-methylglutaryl-CoA <=> 3-Methylglutaconyl-CoA + H2O (R02085, EC 4.2.1.18). Catalysed by methylglutaconyl-CoA hydratase: 120091565.
8) (S)-3-Hydroxy-3-methylglutaryl-CoA => Acetoacetate. (S)-3-Hydroxy-3-methylglutaryl-CoA <=> Acetyl-CoA + Acetoacetate (R01360, EC 4.1.3.4). Catalysed by hydroxymethylglutaryl-CoA lyase: 120091618, 120088423.

[Further reactions]
3-Methyl-2-oxobutanoic acid + Thiamin diphosphate => 2-Methyl-1-hydroxypropyl-ThPP. 3-Methyl-2-oxobutanoic acid + Thiamin diphosphate <=> 2-Methyl-1-hydroxypropyl-ThPP + CO2 (R07599, EC 1.2.4.4). Catalysed by 2-oxoisovalerate dehydrogenase E1 component subunit alpha: 120074774, 120075761; 2-oxoisovalerate dehydrogenase E1 component subunit beta: 120072318.
2-Methyl-1-hydroxypropyl-ThPP + Enzyme N6-(lipoyl)lysine <=> [Dihydrolipoyllysine-residue (2-methylpropanoyl)transferase] S-(2-methylpropanoyl)dihydrolipoyllysine + Thiamin diphosphate (R07600, EC 1.2.4.4). Catalysed by 2-oxoisovalerate dehydrogenase E1 component subunit alpha: 120074774, 120075761; 2-oxoisovalerate dehydrogenase E1 component subunit beta: 120072318.
(S)-3-Methyl-2-oxopentanoic acid + Thiamin diphosphate => 2-Methyl-1-hydroxybutyl-ThPP. (S)-3-Methyl-2-oxopentanoic acid + Thiamin diphosphate <=> 2-Methyl-1-hydroxybutyl-ThPP + CO2 (R07603, EC 1.2.4.4). Catalysed by 2-oxoisovalerate dehydrogenase E1 component subunit alpha: 120074774, 120075761; 2-oxoisovalerate dehydrogenase E1 component subunit beta: 120072318.
Enzyme N6-(lipoyl)lysine + 2-Methyl-1-hydroxybutyl-ThPP => [Dihydrolipoyllysine-residue (2-methylpropanoyl)transferase] S-(2-methylbutanoyl)dihydrolipoyllysine + Thiamin diphosphate. 2-Methyl-1-hydroxybutyl-ThPP + Enzyme N6-(lipoyl)lysine <=> [Dihydrolipoyllysine-residue (2-methylpropanoyl)transferase] S-(2-methylbutanoyl)dihydrolipoyllysine + Thiamin diphosphate (R07604, EC 1.2.4.4). Catalysed by 2-oxoisovalerate dehydrogenase E1 component subunit alpha: 120074774, 120075761; 2-oxoisovalerate dehydrogenase E1 component subunit beta: 120072318.
[Dihydrolipoyllysine-residue (2-methylpropanoyl)transferase] S-(2-methylbutanoyl)dihydrolipoyllysine => (S)-2-Methylbutanoyl-CoA + Enzyme N6-(dihydrolipoyl)lysine. (S)-2-Methylbutanoyl-CoA + Enzyme N6-(dihydrolipoyl)lysine <=> CoA + [Dihydrolipoyllysine-residue (2-methylpropanoyl)transferase] S-(2-methylbutanoyl)dihydrolipoyllysine (R03174, EC 2.3.1.168). Catalysed by 2-oxoisovalerate dehydrogenase E2 component (dihydrolipoyl transacylase): BCE2.
(S)-2-Methylbutanoyl-CoA => 2-Methylbut-2-enoyl-CoA. (S)-2-Methylbutanoyl-CoA + Acceptor <=> 2-Methylbut-2-enoyl-CoA + Reduced acceptor (R03172, EC 1.3.8.7). Catalysed by acyl-CoA dehydrogenase: IBR3.
2-Methylbut-2-enoyl-CoA => (2S,3S)-3-Hydroxy-2-methylbutanoyl-CoA. (2S,3S)-3-Hydroxy-2-methylbutanoyl-CoA <=> 2-Methylbut-2-enoyl-CoA + H2O (R04204, EC 4.2.1.17). Catalysed by enoyl-CoA hydratase: ECHIA (120068458).
2-Methylacetoacetyl-CoA => Propanoyl-CoA + Acetyl-CoA. Propanoyl-CoA + Acetyl-CoA <=> CoA + 2-Methylacetoacetyl-CoA (R00927, EC 2.3.1.16). Catalysed by acetyl-CoA acyltransferase 1: 120092446, PKT4 (120069354), KAT5 (120077856).
Acetyl-CoA <=> Acetoacetyl-CoA. 2 Acetyl-CoA <=> CoA + Acetoacetyl-CoA (R00238, EC 2.3.1.16, 2.3.1.9). Catalysed by acetyl-CoA C-acetyltransferase: AACT1 (120083208), 120077462; acetyl-CoA acyltransferase 1: 120092446, PKT4, KAT5.
Acetyl-CoA + Acetoacetyl-CoA => (S)-3-Hydroxy-3-methylglutaryl-CoA. (S)-3-Hydroxy-3-methylglutaryl-CoA + CoA <=> Acetyl-CoA + H2O + Acetoacetyl-CoA (R01978, EC 2.3.3.10). Catalysed by hydroxymethylglutaryl-CoA synthase: HMGS (120089729).
[Dihydrolipoyllysine-residue (2-methylpropanoyl)transferase] S-(2-methylpropanoyl)dihydrolipoyllysine => 2-Methylpropanoyl-CoA + Enzyme N6-(dihydrolipoyl)lysine. 2-Methylpropanoyl-CoA + Enzyme N6-(dihydrolipoyl)lysine <=> CoA + [Dihydrolipoyllysine-residue (2-methylpropanoyl)transferase] S-(2-methylpropanoyl)dihydrolipoyllysine (R02662, EC 2.3.1.168). Catalysed by 2-oxoisovalerate dehydrogenase E2 component (dihydrolipoyl transacylase): BCE2.
2-Methylpropanoyl-CoA => 2-Methylprop-2-enoyl-CoA. 2-Methylpropanoyl-CoA + Acceptor <=> 2-Methylprop-2-enoyl-CoA + Reduced acceptor (R02661, EC 1.3.8.7). Catalysed by acyl-CoA dehydrogenase: IBR3.
2-Methylprop-2-enoyl-CoA => (S)-3-Hydroxyisobutyryl-CoA. 2-Methylprop-2-enoyl-CoA + H2O <=> (S)-3-Hydroxyisobutyryl-CoA (R04224, EC 4.2.1.17). Catalysed by enoyl-CoA hydratase: ECHIA.
(S)-3-Hydroxyisobutyryl-CoA => (S)-3-Hydroxyisobutyrate. (S)-3-Hydroxyisobutyryl-CoA + H2O <=> CoA + (S)-3-Hydroxyisobutyrate (R05064, EC 3.1.2.4). Catalysed by 3-hydroxyisobutyryl-CoA hydrolase: 120080280, 120071441, 120084880, 120084983, 120085386.
(S)-3-Hydroxyisobutyrate <=> (S)-Methylmalonate semialdehyde. (S)-3-Hydroxyisobutyrate + NAD+ <=> (S)-Methylmalonate semialdehyde + NADH + H+ (R05066, EC 1.1.1.31). Catalysed by 3-hydroxyisobutyrate dehydrogenase: 120079454; 3-hydroxyisobutyrate/3-hydroxypropionate dehydrogenase: 120083003.
(S)-Methylmalonate semialdehyde => Methylmalonate. (S)-Methylmalonate semialdehyde + NAD+ + H2O <=> Methylmalonate + NADH + H+ (R03869, EC 1.2.1.3). Catalysed by aldehyde dehydrogenase (NAD+): 120080226, ALDH3F1 (120069178), 120072304, 120086827, 120087223, 120087742; aldehyde dehydrogenase family 7 member A1: ALDH7B4 (120086160).
Methylmalonate => (R)-Methylmalonyl-CoA. Methylmalonate + CoA + ATP <=> (R)-Methylmalonyl-CoA + AMP + Diphosphate (R03383, EC 6.2.1.-). Catalysed by malonyl-CoA/methylmalonyl-CoA synthetase: AAE13 (120090959).
3-Methylcrotonyl-CoA <=> 3-Hydroxyisovaleryl-CoA. 3-Hydroxyisovaleryl-CoA <=> 3-Methylcrotonyl-CoA + H2O (R04137, EC 4.2.1.17). Catalysed by enoyl-CoA hydratase: ECHIA.
L-Valine <=> 3-Methyl-2-oxobutanoic acid. L-Valine + 2-Oxoglutarate <=> 3-Methyl-2-oxobutanoic acid + L-Glutamate (R01214, EC 2.6.1.42). Catalysed by branched-chain amino acid aminotransferase: 120073149, 120075071.
(R)-3-Amino-2-methylpropanoate <=> 2-Methyl-3-oxopropanoate. (R)-3-Amino-2-methylpropanoate + Pyruvate <=> 2-Methyl-3-oxopropanoate + L-Alanine (R02050, EC 2.6.1.40). Catalysed by alanine-glyoxylate transaminase / (R)-3-amino-2-methylpropionate-pyruvate transaminase: AGT2 (120070257), 120074711.
2-Methyl-3-oxopropanoate => Propanoyl-CoA. 2-Methyl-3-oxopropanoate + CoA + NAD+ <=> Propanoyl-CoA + CO2 + NADH + H+ (R00922, EC 1.2.1.27). Catalysed by malonate-semialdehyde dehydrogenase (acetylating) / methylmalonate-semialdehyde dehydrogenase: 120072618, 120078218.
L-Isoleucine <=> (S)-3-Methyl-2-oxopentanoic acid. L-Isoleucine + 2-Oxoglutarate <=> (S)-3-Methyl-2-oxopentanoic acid + L-Glutamate (R02199, EC 2.6.1.42). Catalysed by branched-chain amino acid aminotransferase: 120073149, 120075071.

[Modules complete in this genome]
Leucine degradation, leucine => acetoacetate + acetyl-CoA (M00036)
